Organism: Setaria italica
Source: MapMan bin assignment (PLAZA 5.0)

Genes assigned to this bin (1):
- Seita.J019500

MapMan bin: Photosynthesis > photophosphorylation > ATP synthase complex > membrane CF0 subcomplex > subunit c
Identifier: 1.1.9.1.4
Parent bin: Photosynthesis > photophosphorylation > ATP synthase complex > membrane CF0 subcomplex
